Drain reactions (Biosynthetic precursors) in Aspergillus oryzae
Subsystem of pAo_NRRL_5589 (panAsp-GEM), a genome-scale metabolic model of Aspergillus oryzae. It holds 5 reactions.

Boundary reactions, cytoplasm, leaves the system: pyruvate; 2-oxoglutarate; oxaloacetate.

Boundary reactions, mitochondrion, leaves the system: 2-oxoglutarate; oxaloacetate.